Chlorocyclohexane and chlorobenzene degradation - Rhodococcus triatomae
KEGG pathway rtm00361
Organism: Rhodococcus triatomae (Prokaryotes > Bacteria > Actinomycetota > Rhodococcus)
Derived from the reference map by orthology, which does not show that the pathway is active here.
Class: Metabolism > Xenobiotics biodegradation and metabolism

Reactions
  2,5-Dichloro-carboxymethylenebut-2-en-4-olide => 2,5-Dichloro-4-oxohex-2-enedioate. 2,5-Dichloro-carboxymethylenebut-2-en-4-olide + H2O <=> 2,5-Dichloro-4-oxohex-2-enedioate (R06835, EC 3.1.1.45). Catalysed by carboxymethylenebutenolidase: G4H71_08865.
  cis-2-Chloro-4-carboxymethylenebut-2-en-1,4-olide => 2-Chloromaleylacetate. cis-2-Chloro-4-carboxymethylenebut-2-en-1,4-olide + H2O <=> 2-Chloromaleylacetate (R05511, EC 3.1.1.45). Catalysed by carboxymethylenebutenolidase: G4H71_08865.
  trans-4-Carboxymethylenebut-2-en-4-olide => 2-Maleylacetate. trans-4-Carboxymethylenebut-2-en-4-olide + H2O <=> 2-Maleylacetate (R06838, EC 3.1.1.45). Catalysed by carboxymethylenebutenolidase: G4H71_08865.
  cis-4-Carboxymethylenebut-2-en-4-olide => 2-Maleylacetate. cis-4-Carboxymethylenebut-2-en-4-olide + H2O <=> 2-Maleylacetate (R03893, EC 3.1.1.45). Catalysed by carboxymethylenebutenolidase: G4H71_08865.
  Protoanemonin => cis-Acetylacrylate. Protoanemonin + H2O <=> cis-Acetylacrylate (R05510, EC 3.1.1.45). Catalysed by carboxymethylenebutenolidase: G4H71_08865.
  2,3,5-Trichlorodienelactone => 2,3,5-Trichloromaleylacetate. 2,3,5-Trichlorodienelactone + H2O <=> 2,3,5-Trichloromaleylacetate (R09136, EC 3.1.1.45). Catalysed by carboxymethylenebutenolidase: G4H71_08865.

Compounds on the reference map, across all species
CO2; Succinate; Catechol; Phenol; Glycolate; Hydroquinone; 2-Hydroxymuconate semialdehyde; Benzene; 4-Chlorophenol; 2-Maleylacetate; 4-Chlorocatechol; Pentachlorophenol; 2,4-Dichlorophenol; Benzene-1,2,4-triol; 3,5-Dichlorocatechol; Tetrachlorohydroquinone; 2-Chloro-cis,cis-muconate; 3-Chloro-cis,cis-muconate; 2,4-Dichlorophenoxyacetate; 2,4-Dichloro-cis,cis-muconate; cis-1,2-Dihydrobenzene-1,2-diol; cis-4-Carboxymethylenebut-2-en-4-olide; 2-Chloro-2,5-dihydro-5-oxofuran-2-acetate; cis-2-Chloro-4-carboxymethylenebut-2-en-1,4-olide; trans-2-Chloro-4-carboxymethylenebut-2-en-1,4-olide; 3-Chlorocatechol; 6-Chlorobenzene-1,2,4-triol; 2-Chloromaleylacetate; 1,2,4-Trichlorobenzene; gamma-Pentachlorocyclohexene; 1,3,4,6-Tetrachloro-1,4-cyclohexadiene; 2,4,5-Trichloro-2,5-cyclohexadiene-1-ol; 2,5-Dichloro-2,5-cyclohexadiene-1,4-diol; 2,5-Dichlorohydroquinone; Chlorohydroquinone; 2,5-Dichlorophenol; cis,cis-4-Hydroxymuconic semialdehyde; Chloroacetic acid; beta-1,2,3,4,5,6-Hexachlorocyclohexane; delta-3,4,5,6-Tetrachlorocyclohexene; Chlorobenzene; Lindane; 4-Chlorophenoxyacetate; 5-Chloro-2-hydroxymuconic semialdehyde; Protoanemonin; cis-Acetylacrylate; 1,4-Dichlorobenzene; 3,6-Dichloro-cis-1,2-dihydroxycyclohexa-3,5-diene; 3,6-Dichlorocatechol; 2,5-Dichloro-cis,cis-muconate; 2,6-Dichlorophenol; 2,6-Dichlorohydroquinone; 2,4,6-Trichlorophenol; 2,3,6-Trichlorohydroquinone; 2,4,5-Trichlorophenoxyacetic acid; 2,4,5-Trichlorophenol; 5-Chloro-1,2,4-trihydroxybenzene; 2-Hydroxy-1,4-benzoquinone; 5,6-Dichloro-1,3-cyclohexadiene; 3,4,6-Trichlorocatechol; 3,4,6-Trichloro-cis-1,2-dihydroxycyclohexa-3,5-diene; 2,3,5-Trichloro-cis,cis-muconate; 2,5-Dichloro-carboxymethylenebut-2-en-4-olide; 2,5-Dichloro-4-oxohex-2-enedioate; 2-Chloro-3-oxoadipate; 3-Chloro-cis-1,2-dihydroxycyclohexa-3,5-diene; trans-4-Carboxymethylenebut-2-en-4-olide; 2,4-Dichloroaniline; 4-Chloroaniline; beta-2,3,4,5,6-Pentachlorocyclohexanol; beta-2,3,5,6-Tetrachloro-1,4-cyclohexanediol; 3-Chloro-2-hydroxymuconic semialdehyde; 1,2,3,4-Tetrachlorobenzene; cis-Chlorobenzene dihydrodiol; Tetrachlorocatechol; Tetrachloro-cis,cis-muconate; 2,3,5-Trichlorodienelactone; 2,3,5-Trichloromaleylacetate; 2,4-Dichloro-3-oxoadipate; Chloranil; 2,6-Dichloro-p-benzoquinone; 2,5-Dichloro-p-benzoquinone; 5-Chloro-2-hydroxy-p-benzoquinone

Related pathways
  Citrate cycle (TCA cycle); Benzoate degradation; Glyoxylate and dicarboxylate metabolism
